Organism: Desulfobacter latus. Proteins placed by automatic annotation (unreviewed entries).

Sub-pathway: protein N(6)-(lipoyl)lysine from octanoyl-[acyl-carrier-protein]
Step 1 of 2: lipoyl(octanoyl) transferase (EC 2.3.1.181). Genes: lipB (HXW94_03270, A0A850SVE0)
  octanoyl-[ACP] + L-lysyl-[protein] = N(6)-octanoyl-L-lysyl-[protein] + holo-[ACP] + H(+) [RHEA:17665]
Step 2 of 2: lipoyl synthase (EC 2.8.1.8). Genes: lipA (HXW94_03265, A0A850SS94)
  [[Fe-S] cluster scaffold protein carrying a second [4Fe-4S](2+) cluster] + N(6)-octanoyl-L-lysyl-[protein] + 2 oxidized [2Fe-2S]-[ferredoxin] + 2 S-adenosyl-L-methionine + 4 H(+) = [[Fe-S] cluster scaffold protein] + N(6)-[(R)-dihydrolipoyl]-L-lysyl-[protein] + 4 Fe(3+) + 2 hydrogen sulfide + 2 5'-deoxyadenosine + 2 L-methionine + 2 reduced [2Fe-2S]-[ferredoxin] [RHEA:16585]

Pathway: protein lipoylation via endogenous pathway (protein modification) in Desulfobacter latus.
